Pathway: Peroxisome - Pedobacter cryoconitis
KEGG pathway pcm04146
Organism: Pedobacter cryoconitis (Prokaryotes > Bacteria > Bacteroidota > Pedobacter)
The steps and any description are KEGG's general ones. This genome's genes are matched to them by orthology.
Class: Cellular Processes > Transport and catabolism

## Genes
* AY601_2553: AMP-binding protein [K01897; EC 6.2.1.3]
* AY601_4682: AMP-dependent synthetase [K01897; EC 6.2.1.3]
* AY601_3509: Isocitrate dehydrogenase [K00031; EC 1.1.1.42]
* AY601_3074: Hydroxymethylglutaryl-CoA lyase [K01640; EC 4.1.3.4]
* AY601_2180: Hydroperoxidase [K03781; EC 1.11.1.6]
* AY601_2962: Catalase [K03781; EC 1.11.1.6]
* AY601_4153: Catalase [K03781; EC 1.11.1.6]
* AY601_2277: Superoxide dismutase [K04564; EC 1.15.1.1]
* AY601_4289: Superoxide dismutase [K04564; EC 1.15.1.1]
